A KEGG organism pathway
Organism: Acetobacter ascendens (Prokaryotes > Bacteria > Alphaproteobacteria > Acetobacter)
The steps and any description are KEGG's general ones. This genome's genes are matched to them by orthology.

## Genes
A4S02_04185: secretion protein [K12340]
A4S02_13615: multidrug ABC transporter [K11003]
A4S02_13610: ABC transporter ATP-binding protein [K11004]
A4S02_03250: protein-export membrane protein SecD [K12257]
A4S02_03245: protein-export membrane protein SecF [K03074]
A4S02_12765: preprotein translocase subunit SecE [K03073]
A4S02_04100: preprotein translocase subunit SecG [K03075]
A4S02_02700: preprotein translocase subunit SecY [K03076]
A4S02_07270: preprotein translocase subunit YajC [K03210]
A4S02_01345: membrane protein insertase YidC [K03217]
A4S02_11955: preprotein translocase subunit SecA [K03070; EC 7.4.2.8]
A4S02_13525: signal recognition particle-docking protein FtsY [K03110]
A4S02_02035: protein-export chaperone SecB [K03071]
A4S02_09215: preprotein translocase subunit SecB [K03071]
A4S02_06810: signal recognition particle protein [K03106; EC 3.6.5.4]
A4S02_01710: preprotein translocase subunit TatA [K03116]
A4S02_08775: twin arginine-targeting protein translocase TatB [K03117]
A4S02_08770: twin arginine-targeting protein translocase TatC [K03118]

This pathway is Bacterial secretion system - Acetobacter ascendens.
KEGG pathway aasc03070
Class: Environmental Information Processing > Membrane transport

Gram-negative bacteria secrete a wide range of proteins whose functions include biogenesis of organelles, such as pilli and flagella, nutrient acquisition, virulence, and efflux of drugs and other toxins. Six distinct secretion systems have been shown to mediate protein export through the inner and outer membranes of Gram-negative bacteria. These pathways are highly conserved throughout the Gram-negative bacterial species. In Gram-positive bacteria, secreted proteins are commonly translocated across the single membrane by the Sec pathway or the two-arginine (Tat) pathway.
